A KEGG organism pathway
Organism: Siniperca chuatsi (mandarin fish) (Eukaryotes > Animals > Fishes > other Teleostei)
Genes are placed on KEGG's reference pathway by orthology. The organism may not use every step.

## Interactions and regulation (reference wiring, genes placed by orthology)
  Key: -> activation, -| inhibition, => induced expression, =| repressed expression, --- binding, -+- dissociation, ..> indirect effect, -/- lost interaction, ... state change.
  tgfb1a group (tgfb1a, tgfb5, tgfb2, tgfb3, 122863261 [TGFB3]) -> tgfbr1b group (tgfbr1b, tgfbr2l, tgfbr2b, 122864473 [TGFBR2])
  tgfbr1b group -> smad3a/smad3b
  ADP -> stk11
  stk11 -> prkaa2 group (prkaa2, prkaa1, prkab1b, prkab1a, prkab2, prkag3a, prkag3b, prkag1, 122887133 [PRKAG]); foxo1a group (foxo1a, foxo3b, foxo6b, foxo4, 122888851 [FOXO1], 122881138 [FOXO6]) (phosphorylation)
  prkaa2 group -> foxo1a group (phosphorylation)
  AMP -> stk11
  smad4a/122876696 [SMAD4]/122863799 [SMAD4] -> smad3a/smad3b
  mapk8a group (mapk8a, mapk10, mapk9, mapk8b) -> foxo1a group (phosphorylation)
  122870071 [STK4] -> foxo1a group (phosphorylation)
  nlk1/nlk2 -| foxo1a group (phosphorylation)
  igf3/igf1 -> igf1rb/igf1ra
  igf1rb/igf1ra -> irs4b group (irs4b, irs2b, si:ch211-284e13.4, si:ch73-335l21.1, 122872245 [IRS2])
  irs4b group -> pik3cd group (pik3cd, pik3cb, pik3r3b, pik3r1, pik3r2, 122870088 [PIK3CA_B_D], 122878181 [PIK3CA_B_D], 122886592 [PIK3CA_B_D], 122887535 [PIK3R1_2_3], 122876770 [PIK3R1_2_3], 122878127 [PIK3R1_2_3])
  pik3cd group -> Phosphatidylinositol-3,4,5-trisphosphate
  Phosphatidylinositol-3,4,5-trisphosphate -> pdpk1b
  pdpk1b -> ikbkb/122884588 [IKBKA]/122868207 [IKBKA]; akt2 group (akt2, akt3a, akt3b, akt1, 122888423 [AKT]); sgk2b group (sgk2b, sgk1, sgk2a, sgk3, si:ch211-195b13.1) (phosphorylation)
  sgk2b group -| foxo1a group (phosphorylation)
  akt2 group -> ikbkb/122884588 [IKBKA]/122868207 [IKBKA] (phosphorylation)
  akt2 group -| foxo1a group (phosphorylation)
  ikbkb/122884588 [IKBKA]/122868207 [IKBKA] -| foxo1a group (phosphorylation)
  ikbkb/122884588 [IKBKA]/122868207 [IKBKA] -| ptena/ptenb
  ptena/ptenb -| Phosphatidylinositol-3,4,5-trisphosphate (dephosphorylation)
  ins/insb -> insra/insrb
  insra/insrb -> irs4b group
  setd7 -| foxo1a group (methylation)
  foxo1a group => ccnb1 group (ccnb1, ccnp, ccnb3, 122881991 [CCNB2], 122879039 [CCNB2]); ccnd1 group (ccnd1, ccndx, ccnd2a, 122875207 [CCND1], 122871393 [CCND2]); ccng2/122875838 [CCNG2]; cdkn2; cdkn2d; cdkn1d/cdkn1a; cdkn1bb; rbl2; plk1 group (plk1, plk2b, plk3, plk4); gadd45ga group (gadd45ga, gadd45ab, gadd45gb.1, gadd45aa, 122861943 [GADD45], 122877856 [GADD45], 122865551 [GADD45]); faslg/cd40lg; bcl2l11; tnfsf10/122861996 [TNFSF10]; bcl6aa/bcl6ab; 122884135 [BNIP3]/zgc:73226; atg12; gabarapl2 group (gabarapl2, zgc:92606, 122870653 [GABARAP], 122873347 [GABARAP]); cat; sod2; atm; pck1/pck2; g6pc3 group (g6pc3, g6pc1a.2, g6pc1a.1, 122885851 [G6PC]); il7r; klf2b/122877917 [KLF2]; s1pr1/s1pr4; rag1/rag2; fbxo25/fbxo32
  L-Glutamate -> grm1b/grm1a
  grm1b/grm1a --- homer1b group (homer1b, homer3b, homer2, 122865755 [HOMER], 122887226 [HOMER]); agap2/122888233 [AGAP2]
  homer1b group -> pik3cd group (indirect effect)
  agap2/122888233 [AGAP2] -> pik3cd group (indirect effect)
  122864664 [IL6] -> stat3 (indirect effect)
  stat3 -> foxo1a group
  il10 -> stat3 (indirect effect)
  csnk1e/122868613 [CSNK1E] -> foxo1a group (phosphorylation)
  mapk14b group (mapk14b, mapk13, mapk14a, mapk11, mapk12a, zgc:171775, 122871339 [P38]) -> foxo1a group (phosphorylation)
  cdk2 -| foxo1a group (phosphorylation)
  prmt1 -> foxo1a group (methylation)
  egf -> egfra/122866464 [EGFR]
  egfra/122866464 [EGFR] -> grb2b
  grb2b -> sos2/122872843 [SOS]
  sos2/122872843 [SOS] -> kras/122875107 [HRAS]
  kras/122875107 [HRAS] -> braf/raf1a/araf
  braf/raf1a/araf -> map2k1/map2k2a/map2k2b (phosphorylation)
  map2k1/map2k2a/map2k2b -> mapk1 (phosphorylation)
  mapk1 -| foxo1a group (phosphorylation)

## Genes
  tgfb1a (122879501): transforming growth factor, beta 1a [K13375]
  tgfb5 (122880230): transforming growth factor beta-2 proprotein [K13376]
  tgfb2 (122880976): transforming growth factor beta-2 proprotein [K13376]
  122863261: transforming growth factor beta-3 [K13377]
  tgfb3 (122861438): transforming growth factor beta-3 proprotein [K13377]
  tgfbr1b (122866616): TGF-beta receptor type-1b isoform X1 [K04674; EC 2.7.11.30]
  122864473: TGF-beta receptor type-2-like isoform X1 [K04388; EC 2.7.11.30]
  tgfbr2l (122885136): TGF-beta receptor type-2 [K04388; EC 2.7.11.30]
  tgfbr2b (122881213): TGF-beta receptor type-2 isoform X1 [K04388; EC 2.7.11.30]
  122876696: mothers against decapentaplegic homolog 4 [K04501]
  122863799: mothers against decapentaplegic homolog 4 [K04501]
  smad4a (122865489): mothers against decapentaplegic homolog 4a [K04501]
  smad3a (122862259): mothers against decapentaplegic homolog 3a isoform X1 [K23605]
  smad3b (122875137): mothers against decapentaplegic homolog 3b [K23605]
  stk11 (122886527): serine/threonine-protein kinase STK11 [K07298; EC 2.7.11.1]
  prkaa2 (122877156): 5'-AMP-activated protein kinase catalytic subunit alpha-2 isoform X1 [K07198; EC 2.7.11.31]
  prkaa1 (122866157): 5'-AMP-activated protein kinase catalytic subunit alpha-1 [K07198; EC 2.7.11.31]
  prkab1b (122876033): 5'-AMP-activated protein kinase subunit beta-1b [K07199]
  prkab1a (122865732): 5'-AMP-activated protein kinase subunit beta-1a [K07199]
  prkab2 (122886406): 5'-AMP-activated protein kinase subunit beta-2 [K07199]
  prkag3a (122872181): 5'-AMP-activated protein kinase subunit gamma-1 isoform X1 [K07200]
  prkag3b (122885372): 5'-AMP-activated protein kinase subunit gamma-3b [K07200]
  prkag1 (122867091): 5'-AMP-activated protein kinase subunit gamma-1 [K07200]
  122887133: 5'-AMP-activated protein kinase subunit gamma-1-like isoform X1 [K07200]
  nlk1 (122869035): nemo-like kinase, type 1 isoform X1 [K04468; EC 2.7.11.24]
  nlk2 (122878823): serine/threonine-protein kinase NLK isoform X1 [K04468; EC 2.7.11.24]
  skp2 (122865389): S-phase kinase-associated protein 2 [K03875]
  mdm2 (122871542): E3 ubiquitin-protein ligase Mdm2 isoform X1 [K06643; EC 2.3.2.27]
  setd7 (122880152): histone-lysine N-methyltransferase SETD7 isoform X1 [K11431; EC 2.1.1.364]
  122868808: LOW QUALITY PROTEIN: CREB-binding protein-like [K04498; EC 2.3.1.48]
  ep300b (122869593): LOW QUALITY PROTEIN: histone acetyltransferase p300 [K04498; EC 2.3.1.48]
  crebbpa (122873931): CREB-binding protein isoform X1 [K04498; EC 2.3.1.48]
  ep300a (122867407): histone acetyltransferase p300 isoform X1 [K04498; EC 2.3.1.48]
  sirt1 (122884868): NAD-dependent protein deacetylase sirtuin-1 [K11411; EC 2.3.1.286]
  122870058: solute carrier family 2, facilitated glucose transporter member 4-like isoform X1 [K07191]
  mapk8a (122883942): mitogen-activated protein kinase 8 isoform X1 [K04440; EC 2.7.11.24]
  mapk10 (122865666): mitogen-activated protein kinase 10 isoform X1 [K04440; EC 2.7.11.24]
  mapk9 (122880393): mitogen-activated protein kinase 9 isoform X1 [K04440; EC 2.7.11.24]
  mapk8b (122867451): mitogen-activated protein kinase 8 isoform X1 [K04440; EC 2.7.11.24]
  122870071: serine\/threonine-protein kinase 4-like [K04411]
  igf3 (122883752): insulin-like growth factor 3 [K05459]
  igf1 (122871522): insulin-like growth factor I isoform X1 [K05459]
  igf1rb (122874941): insulin-like growth factor 1b receptor [K05087; EC 2.7.10.1]
  igf1ra (122875174): insulin-like growth factor 1a receptor [K05087; EC 2.7.10.1]
  ins (122888298): insulin [K04526]
  insb (122880879): preproinsulin b [K04526]
  insra (122887603): insulin receptor a isoform X1 [K04527; EC 2.7.10.1]
  insrb (122878004): insulin receptor b [K04527; EC 2.7.10.1]
  si:ch211-284e13.4 (122888843): insulin receptor substrate 1-B isoform X1 [K16172]
  si:ch73-335l21.1 (122870633): insulin receptor substrate 1-B isoform X1 [K16172]
  irs4b (122869974): insulin receptor substrate 2-B isoform X1 [K07187]
  122872245: insulin receptor substrate 2-like isoform X1 [K07187]
  irs2b (122885444): insulin receptor substrate 2 isoform X1 [K07187]
  122870088: phosphatidylinositol-4,5-bisphosphate 3-kinase catalytic subunit alpha/beta/delta [K00922; EC 2.7.1.153]
  pik3cd (122883224): phosphatidylinositol 4,5-bisphosphate 3-kinase catalytic subunit delta isoform isoform X1 [K00922; EC 2.7.1.153]
  122878181: phosphatidylinositol-4,5-bisphosphate 3-kinase catalytic subunit alpha/beta/delta [K00922; EC 2.7.1.153]
  pik3cb (122878474): phosphatidylinositol 4,5-bisphosphate 3-kinase catalytic subunit beta isoform isoform X1 [K00922; EC 2.7.1.153]
  122886592: phosphatidylinositol-4,5-bisphosphate 3-kinase catalytic subunit alpha/beta/delta [K00922; EC 2.7.1.153]
  122887535: phosphoinositide-3-kinase regulatory subunit alpha/beta/delta [K02649]
  122876770: phosphoinositide-3-kinase regulatory subunit alpha/beta/delta [K02649]
  pik3r3b (122877580): phosphoinositide-3-kinase, regulatory subunit 3b (gamma) isoform X1 [K02649]
  122878127: phosphoinositide-3-kinase regulatory subunit alpha/beta/delta [K02649]
  pik3r1 (122865334): phosphatidylinositol 3-kinase regulatory subunit alpha isoform X1 [K02649]
  pik3r2 (122887224): phosphatidylinositol 3-kinase regulatory subunit beta [K02649]
  pdpk1b (122868056): 3-phosphoinositide-dependent protein kinase 1 isoform X1 [K06276; EC 2.7.11.1]
  122884588: LOW QUALITY PROTEIN: inhibitor of nuclear factor kappa-B kinase subunit alpha-like [K04467; EC 2.7.11.10]
  122868207: inhibitor of nuclear factor kappa-B kinase subunit alpha-like [K04467; EC 2.7.11.10]
  ikbkb (122875692): inhibitor of nuclear factor kappa-B kinase subunit beta [K07209; EC 2.7.11.10]
  ptena (122884033): phosphatase and tensin homolog A [K01110; EC 3.1.3.16, 3.1.3.48, 3.1.3.67]
  ptenb (122867304): phosphatidylinositol 3,4,5-trisphosphate 3-phosphatase and dual-specificity protein phosphatase PTEN [K01110; EC 3.1.3.16, 3.1.3.48, 3.1.3.67]
  122888423: RAC-beta serine\/threonine-protein kinase-like [K04456; EC 2.7.11.1]
  akt2 (122878451): RAC-beta serine/threonine-protein kinase [K04456; EC 2.7.11.1]
  akt3a (122884935): RAC-gamma serine/threonine-protein kinase isoform X1 [K04456; EC 2.7.11.1]
  akt3b (122873144): RAC-gamma serine/threonine-protein kinase [K04456; EC 2.7.11.1]
  akt1 (122861346): RAC-alpha serine/threonine-protein kinase [K04456; EC 2.7.11.1]
  sgk2b (122881638): serine/threonine-protein kinase Sgk2b [K13302; EC 2.7.11.1]
  sgk1 (122863241): serine/threonine-protein kinase Sgk1 isoform X1 [K13302; EC 2.7.11.1]
  si:ch211-195b13.1 (122865010): STKc_SGK domain-containing protein isoform X1 [K13302; EC 2.7.11.1]
  sgk2a (122882717): serine/threonine-protein kinase Sgk2 isoform X1 [K13303; EC 2.7.11.1]
  sgk3 (122866243): serine/threonine-protein kinase Sgk3 isoform X1 [K13304; EC 2.7.11.1]
  122888851: forkhead box protein O1-A-like isoform X1 [K07201]
  foxo1a (122878567): forkhead box protein O1-A [K07201]
  foxo3b (122862797): forkhead box protein O3B [K09408]
  foxo6b (122863992): forkhead box protein O6b [K09408]
  foxo4 (122880085): forkhead box protein O6 [K12358]
  122881138: forkhead box protein O4-like [K17847]
  grm1b (122861998): metabotropic glutamate receptor 1b isoform X1 [K04603]
  grm1a (122863172): metabotropic glutamate receptor 1 isoform X1 [K04603]
  homer1b (122876421): homer protein homolog 1b isoform X1 [K15010]
  homer3b (122878104): homer protein homolog 3b isoform X1 [K15010]
  122865755: homer protein homolog 1-like [K15010]
  homer2 (122879601): homer protein homolog 2 isoform X1 [K15010]
  122887226: homer protein homolog 3 isoform X1 [K15010]
  122888233: arf-GAP with GTPase, ANK repeat and PH domain-containing protein 1-like [K17848]
  agap2 (122882562): arf-GAP with GTPase, ANK repeat and PH domain-containing protein 2 isoform X1 [K17848]
  122868613: casein kinase I [K08960; EC 2.7.11.1]
  csnk1e (122867676): casein kinase I isoform X1 [K08960; EC 2.7.11.1]
  122864664: interleukin 6 [K05405]
  il10 (122867749): interleukin-10 [K05443]
  stat3 (122869591): signal transducer and activator of transcription 3 isoform X1 [K04692]
  egf (122880618): pro-epidermal growth factor isoform X1 [K04357]
  122866464: LOW QUALITY PROTEIN: melanoma receptor tyrosine-protein kinase-like [K04361; EC 2.7.10.1]
  egfra (122886268): epidermal growth factor receptor isoform X1 [K04361; EC 2.7.10.1]
  grb2b (122869414): growth factor receptor-bound protein 2b [K04364]
  sos2 (122862135): son of sevenless homolog 2 isoform X1 [K03099]
  122872843: son of sevenless [K03099]
  122875107: GTPase HRas [K02833]
  kras (122874834): GTPase KRas isoform X1 [K07827]
  braf (122871272): serine/threonine-protein kinase B-raf isoform X1 [K04365; EC 2.7.11.1]
  raf1a (122883572): raf-1 proto-oncogene, serine/threonine kinase a isoform X1 [K04366; EC 2.7.11.1]
  araf (122876305): serine/threonine-protein kinase A-Raf [K08845; EC 2.7.11.1]
  map2k1 (122875138): dual specificity mitogen-activated protein kinase kinase 1 [K04368; EC 2.7.12.2]
  map2k2a (122877476): dual specificity mitogen-activated protein kinase kinase 2a [K04369; EC 2.7.12.2]
  map2k2b (122886281): dual specificity mitogen-activated protein kinase kinase 2b [K04369; EC 2.7.12.2]
  mapk1 (122876093): mitogen-activated protein kinase 1 [K04371; EC 2.7.11.24]
  mapk14b (122868217): mitogen-activated protein kinase 14B isoform X1 [K04441; EC 2.7.11.24]
  zgc:171775 (122882679): STKc_p38 domain-containing protein isoform X1 [K04441; EC 2.7.11.24]
  mapk13 (122883274): mitogen-activated protein kinase 13 [K04441; EC 2.7.11.24]
  mapk14a (122883528): mitogen-activated protein kinase 14A isoform X1 [K04441; EC 2.7.11.24]
  mapk11 (122871338): mitogen-activated protein kinase 11 [K04441; EC 2.7.11.24]
  122871339: mitogen-activated protein kinase 12-like [K04441; EC 2.7.11.24]
  mapk12a (122874303): mitogen-activated protein kinase 12 isoform X1 [K04441; EC 2.7.11.24]
  cdk2 (122863907): cyclin-dependent kinase 2 [K02206; EC 2.7.11.22]
  prmt1 (122869586): protein arginine N-methyltransferase 1 isoform X1 [K11434; EC 2.1.1.319]
  122884272: forkhead box protein G1-like [K09385]
  foxg1c (122878621): forkhead box protein G1c [K09385]
  foxg1a (122861866): forkhead box protein G1 [K09385]
  ccnb1 (122865794): G2/mitotic-specific cyclin-B1 [K05868]
  122881991: LOW QUALITY PROTEIN: G2/mitotic-specific cyclin-B2-like [K21770]
  ccnp (122878453): cyclin N-terminal domain-containing protein 2 isoform X1 [K21770]
  122879039: LOW QUALITY PROTEIN: G2/mitotic-specific cyclin-B2-like [K21770]
  ccnb3 (122870508): G2/mitotic-specific cyclin-B3 isoform X1 [K21771]
  ccnd1 (122876462): G1/S-specific cyclin-D1 [K04503]
  122875207: G1/S-specific cyclin-D1 [K04503]
  ccndx (122868879): cyclin Dx [K10151]
  122871393: G1/S-specific cyclin-D2 [K10151]
  ccnd2a (122874759): G1/S-specific cyclin-D2a isoform X1 [K10151]
  122875838: cyclin G2 [K10146]
  ccng2 (122865210): cyclin-G2 [K10146]
  cdkn2 (122872953): cyclin-dependent kinase 4 inhibitor B [K04685]
  cdkn2d (122873541): cyclin-dependent kinase 4 inhibitor D [K06623]
  cdkn1d (122871065): cyclin-dependent kinase inhibitor 1D isoform X1 [K06625]
  cdkn1a (122861465): cyclin-dependent kinase inhibitor 1 isoform X1 [K06625]
  cdkn1bb (122875381): cyclin-dependent kinase inhibitor 1Bb [K06624]
  rbl2 (122874402): retinoblastoma-like protein 2 isoform X1 [K16332]
  plk1 (122873527): serine/threonine-protein kinase PLK1 [K06631; EC 2.7.11.21]
  plk2b (122876249): serine/threonine-protein kinase PLK2b [K08861; EC 2.7.11.21]
  plk3 (122886601): serine/threonine-protein kinase PLK3 [K08862; EC 2.7.11.21]
  plk4 (122862294): serine/threonine-protein kinase PLK4 [K08863; EC 2.7.11.21]
  122861943: growth arrest and DNA damage-inducible protein GADD45 beta-like [K04402]
  gadd45ga (122876144): growth arrest and DNA-damage-inducible, gamma a [K04402]
  gadd45ab (122877489): growth arrest and DNA-damage-inducible, alpha, b [K04402]
  122877856: growth arrest and DNA damage-inducible protein GADD45 beta-like [K04402]
  gadd45gb.1 (122865550): growth arrest and DNA-damage-inducible, gamma b, tandem duplicate 1 [K04402]
  122865551: growth arrest and DNA damage-inducible protein GADD45 gamma-like [K04402]
  gadd45aa (122887265): growth arrest and DNA-damage-inducible, alpha, a isoform X1 [K04402]
  faslg (122878277): tumor necrosis factor ligand superfamily member 6 [K04389]
  cd40lg (122879886): CD40 ligand [K04389]
  bcl2l11 (122884174): bcl-2-like protein 11 isoform X1 [K16341]
  122861996: tumor necrosis factor ligand superfamily member 10-like [K04721]
  tnfsf10 (122866216): tumor necrosis factor ligand superfamily member 10 [K04721]
  bcl6aa (122877131): BCL6A transcription repressor a isoform X1 [K15618]
  bcl6ab (122887305): BCL6A transcription repressor b [K15618]
  122884135: BCL2/adenovirus E1B 19 kDa protein-interacting protein 3-like isoform X1 [K15464]
  zgc:73226 (122865747): BCL2/adenovirus E1B 19 kDa protein-interacting protein 3 [K15464]
  atg12 (122882105): ubiquitin-like protein ATG12 isoform X1 [K08336]
  zgc:92606 (122882104): gamma-aminobutyric acid receptor-associated protein-like 1 [K08341]
  122870653: gamma-aminobutyric acid receptor-associated protein [K08341]
  122873347: gamma-aminobutyric acid receptor-associated protein-like 2 isoform X1 [K08341]
  gabarapl2 (122874991): gamma-aminobutyric acid receptor-associated protein-like 2 isoform X1 [K08341]
  cat (122875219): catalase [K03781; EC 1.11.1.6]
  sod2 (122862609): superoxide dismutase [Mn], mitochondrial isoform X1 [K04564; EC 1.15.1.1]
  atm (122878436): serine-protein kinase ATM isoform X1 [K04728; EC 2.7.11.1]
  pck1 (122863401): phosphoenolpyruvate carboxykinase, cytosolic [GTP] [K01596; EC 4.1.1.32]
  pck2 (122866816): phosphoenolpyruvate carboxykinase [GTP], mitochondrial [K01596; EC 4.1.1.32]
  122885851: glucose-6-phosphatase 2-like [K01084; EC 3.1.3.9]
  g6pc3 (122867147): glucose-6-phosphatase 3 [K01084; EC 3.1.3.9]
  g6pc1a.2 (122867323): glucose-6-phosphatase catalytic subunit 1 [K01084; EC 3.1.3.9]
  g6pc1a.1 (122867324): glucose-6-phosphatase a, catalytic subunit, tandem duplicate 1 [K01084; EC 3.1.3.9]
  il7r (122865361): interleukin-7 receptor subunit alpha isoform X1 [K05072]
  klf2b (122887593): Krueppel-like factor 2b isoform X1 [K17845]
  122877917: Krueppel-like factor 2 [K17845]
  s1pr1 (122877741): sphingosine 1-phosphate receptor 1 [K04288]
  s1pr4 (122877812): sphingosine 1-phosphate receptor 4 isoform X1 [K04293]
  rag1 (122875347): V(D)J recombination-activating protein 1 [K10628; EC 2.3.2.27]
  rag2 (122875332): V(D)J recombination-activating protein 2 [K10988]
  fbxo25 (122862955): F-box only protein 25 isoform X1 [K10305]
  fbxo32 (122880982): F-box only protein 32 [K10305]

## Compounds on the reference map, across all species
ADP; AMP; L-Glutamate; D-Glucose; Phosphatidylinositol-3,4,5-trisphosphate

Name of this pathway: FoxO signaling pathway - Siniperca chuatsi (mandarin fish)
KEGG pathway schu04068
Class: Environmental Information Processing > Signal transduction

The forkhead box O (FOXO) family of transcription factors regulates the expression of genes in cellular physiological events including apoptosis, cell-cycle control, glucose metabolism, oxidative stress resistance, and longevity. A central regulatory mechanism of FOXO proteins is phosphorylation by the serine-threonine kinase Akt/protein kinase B (Akt/PKB), downstream of phosphatidylinositol 3-kinase (PI3K), in response to insulin or several growth factors. Phosphorylation at three conserved residues results in the export of FOXO proteins from the nucleus to the cytoplasm, thereby decreasing expression of FOXO target genes. In contrast, the stress-activated c-Jun N-terminal kinase (JNK) and the energy sensing AMP-activated protein kinase (AMPK), upon oxidative and nutrient stress stimuli phosphorylate and activate FoxOs. Aside from PKB, JNK and AMPK, FOXOs are regulated by multiple players through several post-translational modifications, including phosphorylation, but also acetylation, methylation and ubiquitylation.

## Related pathways
  Glycolysis / Gluconeogenesis; Citrate cycle (TCA cycle); Oxidative phosphorylation; MAPK signaling pathway; Cell cycle; Ubiquitin mediated proteolysis; Autophagy - animal; Apoptosis; TGF-beta signaling pathway; Insulin signaling pathway
